Pyruvate metabolism in Spiroplasma taiwanense CT 1
Subsystem of EMBL GEMs Spiroplasma taiwanense CT 1, a genome-scale metabolic model of Spiroplasma taiwanense CT 1. It holds 6 reactions and 3 genes.
The model file names no subsystems; reactions are grouped by the subsystem or pathway that their identifiers have in BiGG, VMH, KEGG or MetaCyc, so a group may be only a fragment of its pathway.

1. Acetate kinase (ACKr), EC 2.7.2.15
   Acetate + ATP <-> Acetyl phosphate + ADP  (cytosol)
   Genes: WP_020834714.1

2. Phosphotransacetylase (PTAr), EC 2.3.1.8
   Acetyl-CoA + Phosphate <-> Acetyl phosphate + CoA  (cytosol)
   Genes: WP_020834715.1

3. D-lactate dehydrogenase (LDH_D), EC 1.1.1.28
   D-Lactate + NAD+ <-> H+ + NADH + Pyruvate  (cytosol)

4. Acetaldehyde dehydrogenase (acetylating) (ACALD), EC 1.2.1.10
   Acetaldehyde + CoA + NAD+ <-> Acetyl-CoA + H+ + NADH  (cytosol)

5. Alcohol dehydrogenase  reverse rxn  acetaldehyde   ethanol (ALCD2ir), EC 1.1.1.71
   Acetaldehyde + H+ + NADH -> Ethanol + NAD+  (cytosol)
   Genes: WP_020833875.1

6. Alcohol dehydrogenase (ethanol) (ALCD2x), EC 1.1.1.71
   Ethanol + NAD+ <-> Acetaldehyde + H+ + NADH  (cytosol)
   Genes: WP_020833875.1

Genes: WP_020834714.1, WP_020833875.1, WP_020834715.1